IMP biosynthesis via salvage pathway in Anser brachyrhynchus

Class: Purine metabolism. Proteins placed by automatic annotation (unreviewed entries).

Sub-pathway: IMP from AMP
Step 1 of 1: AMP deaminase (EC 3.5.4.6). Genes: AMPD1 (A0A8B9C4E8), AMPD3 (A0A8B9D2I2)
  AMP + H2O + H(+) = IMP + NH4(+) [RHEA:14777]

Sub-pathway: IMP from hypoxanthine
Step 1 of 1: hypoxanthine phosphoribosyltransferase (EC 2.4.2.8). Genes: PRTFDC1 (A0A8B9BEB6)
  IMP + diphosphate = hypoxanthine + 5-phospho-alpha-D-ribose 1-diphosphate [RHEA:17973]
Step 1 of 1: hypoxanthine phosphoribosyltransferase (EC 2.4.2.8). Genes: ENSABRG00000010910.1 (A0A8B9BZY3), HPRT1 (A0A8B9C445)
  IMP + diphosphate = hypoxanthine + 5-phospho-alpha-D-ribose 1-diphosphate [RHEA:17973]
  GMP + diphosphate = guanine + 5-phospho-alpha-D-ribose 1-diphosphate [RHEA:25424]
Step 1 of 1: hypoxanthine phosphoribosyltransferase (EC 2.4.2.8). Genes: ENSABRG00000010910.1 (A0A8B9BZJ5)
  GMP + diphosphate = guanine + 5-phospho-alpha-D-ribose 1-diphosphate [RHEA:25424]
  IMP + diphosphate = hypoxanthine + 5-phospho-alpha-D-ribose 1-diphosphate [RHEA:17973]

Not placed at a step:
Other members. Genes: AMPD2 (A0A8B9I3I0)
